Pathway: Aminobenzoate degradation - Conexibacter woesei
KEGG pathway cwo00627
Organism: Conexibacter woesei (Prokaryotes > Bacteria > Actinomycetota > Conexibacter)
The steps and any description are KEGG's general ones. This genome's genes are matched to them by orthology.
Class: Metabolism > Xenobiotics biodegradation and metabolism

Reactions
* Anthraniloyl-CoA => 2-Amino-5-oxocyclohex-1-enecarbonyl-CoA. Anthraniloyl-CoA + Oxygen + 2 NADH + 2 H+ <=> 2-Amino-5-oxocyclohex-1-enecarbonyl-CoA + H2O + 2 NAD+ (R03998, EC 1.14.13.40). Catalysed by anthraniloyl-CoA monooxygenase: Cwoe_2161, Cwoe_2817.
* Anthraniloyl-CoA => 2-Amino-5-oxocyclohex-1-enecarbonyl-CoA. Anthraniloyl-CoA + Oxygen + 2 NADPH + 2 H+ <=> 2-Amino-5-oxocyclohex-1-enecarbonyl-CoA + H2O + 2 NADP+ (R03999, EC 1.14.13.40). Catalysed by anthraniloyl-CoA monooxygenase: Cwoe_2161, Cwoe_2817.
* 4-Nitrophenol => 4-Nitrocatechol. 4-Nitrophenol + Oxygen + NADH + H+ <=> 4-Nitrocatechol + NAD+ + H2O (R03023, EC 1.14.13.29). Catalysed by 4-nitrophenol 2-monooxygenase / 4-nitrocatechol 4-monooxygenase, reductase component: Cwoe_0945, Cwoe_4010.
* 4-Hydroxyphenylglyoxylate => 4-Hydroxybenzaldehyde. 4-Hydroxyphenylglyoxylate <=> 4-Hydroxybenzaldehyde + CO2 (R02672, EC 4.1.1.7). Catalysed by benzoylformate decarboxylase: Cwoe_4098.
* alpha-Oxo-benzeneacetic acid => Benzaldehyde. alpha-Oxo-benzeneacetic acid <=> Benzaldehyde + CO2 (R01764, EC 4.1.1.7). Catalysed by benzoylformate decarboxylase: Cwoe_4098.
* Thiobenzamide => Thiobenzamide S-oxide. Thiobenzamide + Oxygen + NADPH + H+ <=> Thiobenzamide S-oxide + NADP+ + H2O (R07836, EC 1.14.13.-). Catalysed by monooxygenase: Cwoe_1481.
* Thiobenzamide S-oxide => Thiobenzamide S,S-dioxide. Thiobenzamide S-oxide + NADPH + H+ + Oxygen <=> Thiobenzamide S,S-dioxide + NADP+ + H2O (R07837, EC 1.14.13.-). Catalysed by monooxygenase: Cwoe_1481.
* Benzonitrile => Benzoate. Benzonitrile + 2 H2O <=> Benzoate + Ammonia (R05591, EC 3.5.5.1). Catalysed by nitrilase: Cwoe_3879, Cwoe_3890.
* Benzamide => Benzoate. Benzamide + H2O <=> Benzoate + Ammonia (R05590, EC 3.5.1.4). Catalysed by amidase: Cwoe_2241, Cwoe_5815, Cwoe_1278, Cwoe_0530, Cwoe_2126, Cwoe_2120, Cwoe_2581, Cwoe_2998, Cwoe_3880.
